A KEGG organism pathway
Organism: Verticillium dahliae (Eukaryotes > Fungi > Ascomycetes > Sordariomycetes)
The steps and any description are KEGG's general ones. This genome's genes are matched to them by orthology.

Reaction sequence 1:
(1) D-Mannose => D-Mannose 6-phosphate. ATP + D-Mannose <=> ADP + D-Mannose 6-phosphate (R01326, EC 2.7.1.1). Catalysed by hexokinase: VDAG_01913, VDAG_04087, VDAG_05572, VDAG_06161.
(2) D-Mannose 6-phosphate <=> D-Mannose 1-phosphate (R01818, EC 5.4.2.8). Catalysed by phosphomannomutase: VDAG_04143.
(3) D-Mannose 1-phosphate => GDP-mannose. GTP + D-Mannose 1-phosphate <=> Diphosphate + GDP-mannose (R00885, EC 2.7.7.13). Catalysed by mannose-1-phosphate guanylyltransferase: VDAG_05367, VDAG_05601.

Further reactions:
* D-Fructose 6-phosphate <=> D-Mannose 6-phosphate. D-Mannose 6-phosphate <=> D-Fructose 6-phosphate (R00772, EC 5.3.1.8). Catalysed by mannose-6-phosphate isomerase: VDAG_02608, VDAG_08069.
* D-Fructose => D-Fructose 6-phosphate. ATP + D-Fructose <=> ADP + D-Fructose 6-phosphate (R00760, EC 2.7.1.1). Catalysed by hexokinase: VDAG_01913, VDAG_04087, VDAG_05572, VDAG_06161.
* 1,4-beta-D-Mannan => D-Mannose. 1,4-beta-D-Mannan + (n-1) H2O <=> n D-Mannose (R01332, EC 3.2.1.78). Catalysed by mannan endo-1,4-beta-mannosidase: VDAG_02085; mannan endo-1,4-beta-mannosidase: VDAG_01164, VDAG_07285, VDAG_07477, VDAG_09613.
* L-Rhamnofuranose => L-Rhamnono-1,4-lactone. L-Rhamnofuranose + NAD+ <=> L-Rhamnono-1,4-lactone + NADH + H+ (R03942, EC 1.1.1.173). Catalysed by L-rhamnose 1-dehydrogenase: VDAG_06700.
* L-Rhamnono-1,4-lactone => L-Rhamnonate. L-Rhamnono-1,4-lactone + H2O <=> L-Rhamnonate (R03772, EC 3.1.1.65). Catalysed by L-rhamnono-1,4-lactonase: VDAG_08684.
* L-Rhamnonate => 2-Dehydro-3-deoxy-L-rhamnonate. L-Rhamnonate <=> 2-Dehydro-3-deoxy-L-rhamnonate + H2O (R03774, EC 4.2.1.90). Catalysed by L-rhamnonate dehydratase: VDAG_06701.
* 2-Dehydro-3-deoxy-L-rhamnonate => (S)-Lactaldehyde. 2-Dehydro-3-deoxy-L-rhamnonate <=> (S)-Lactaldehyde + Pyruvate (R02261, EC 4.1.2.53). Catalysed by 2-keto-3-deoxy-L-rhamnonate aldolase: VDAG_00197, VDAG_09650.
* ADP-mannose => D-Mannose 1-phosphate. ADP-mannose + H2O <=> AMP + D-Mannose 1-phosphate (R02677, EC 3.6.1.21). Catalysed by ADP-sugar diphosphatase: VDAG_02673.
* L-Rhamnose => L-Rhamnono-1,4-lactone. L-Rhamnose + NADP+ <=> L-Rhamnono-1,4-lactone + NADPH + H+ (R10788, EC 1.1.1.377, 1.1.1.378). Catalysed by L-rhamnose 1-dehydrogenase: VDAG_06700.
* L-Rhamnose => L-Rhamnono-1,4-lactone. L-Rhamnose + NAD+ <=> L-Rhamnono-1,4-lactone + NADH + H+ (R10995, EC 1.1.1.378). Catalysed by L-rhamnose 1-dehydrogenase: VDAG_06700.

Other genes on the map:
* VDAG_01887: 6-phosphofructokinase type

The pathway described above: Fructose and mannose metabolism - Verticillium dahliae
KEGG pathway vda00051
Class: Metabolism > Carbohydrate metabolism

Modules complete in this genome:
* GDP-Man biosynthesis, Man => GDP-Man (M01015)
* GDP-Man biosynthesis, Fru-6P => GDP-Man (M01000)
